Organism: Sus scrofa

Inferred computationally, by protein orthology, from the curated human pathway; names of forms and residue numbers follow that pathway's proteins.

Steps in order:

Step 1: CD28 homodimer binds B7-1 homodimer
Inputs: CD28 homodimer + CD80 dimer
Outputs: CD28:B7-1
Takes place in: plasma membrane
Inhibited by: PP2A:CTLA4:B7-1/B7-2
Where:
  CD28 homodimer = complex of 2 CD28
  CD80 dimer = complex of 2 CD80
  CD28:B7-1 = complex of CD28 homodimer, CD80 dimer
  PP2A:CTLA4:B7-1/B7-2 = complex of CTLA4 dimer:PP2A, B7-1 homodimer/ B7-2
  CTLA4 dimer:PP2A = complex of CTLA4 dimer, PP2A
  CTLA4 dimer = complex of 2 CTLA4
  PP2A = complex of PP2A-subunit A, PP2A regulatory subunit B56, PP2A-catalytic subunit C
  PP2A-subunit A = any of PPP2R1A, PPP2R1B
  PP2A regulatory subunit B56 = any of PPP2R5A, PPP2R5B, PPP2R5D, PPP2R5C, PPP2R5E
  PP2A-catalytic subunit C = any of PPP2CA, PPP2CB
  B7-1 homodimer/ B7-2 = any of CD80 dimer, CD86
PMID: 9053440, 8609386, 11905831, 8649453, 7534620
Leads to: step 3

Step 2: CD28 homodimer binds B7-2 monomer
Inputs: CD86 + CD28 homodimer
Outputs: CD28:B7-2
Takes place in: plasma membrane
Inhibited by: PP2A:CTLA4:B7-1/B7-2
Where:
  CD28:B7-2 = complex of CD86, CD28 homodimer
PMID: 9053440, 8609386, 11905831, 8649453, 7534620
Leads to: step 3

Step 3: Phosphorylation of CD28
Inputs: CD28:B7-1,B7-2 [plasma membrane] + 2 ATP [cytosol] + 2 FYN,LCK [cytosol]
Outputs: 2 ADP [cytosol] + phospho CD28:B7-1/B7-2 [plasma membrane]
Catalysed by: Src family tyrosine kinases (SFKs) [cytosol], protein tyrosine kinase activity (EC 2.7.10.2)
Where:
  CD28:B7-1,B7-2 = complex of CD28 homodimer, B7-1 homodimer/ B7-2
  FYN,LCK = any of FYN, LCK
  phospho CD28:B7-1/B7-2 = complex of B7-1 homodimer/ B7-2, Phospho CD28 homodimer, 2 FYN,LCK
  Phospho CD28 homodimer = complex of 2 phospho-CD28
  phospho-CD28: with O4'-phospho-L-tyrosine at 191
  Src family tyrosine kinases (SFKs) = any of FYN, LYN, YES1, SRC-2, LCK
PMID: 9973466, 8946678
Leads to: step 4
Leads on, in another pathway, to: Grb2 binds CD28; PI3K binds CD28

Step 4: Gads binds CD28
Inputs: phospho CD28:B7-1/B7-2 [plasma membrane] + GRAP2 [cytosol]
Outputs: CD28:GRAP2 [plasma membrane]
Where:
  CD28:GRAP2 = complex of phospho CD28:B7-1/B7-2, GRAP2
PMID: 16818765

Members (sub-pathways included) (37): A0A5K1UB41, CD28, CD80, CD86, CDC42, CTLA4, FYN, GRAP2, GRB2, LCK, LYN, MAP3K14, MAP3K8, PAK1, PAK2, PDPK1, PIK3CB, PIK3CD, PIK3CG, PIK3R1, PIK3R2, PIK3R3, PIK3R5, PIK3R6, PPP2CA, PPP2CB, PPP2R1A, PPP2R1B, PPP2R5A, PPP2R5B, PPP2R5C, PPP2R5D, PPP2R5E, RAC1, SRC, VAV1, YES1

Pathway: CD28 co-stimulation
Reactome R-SSC-389356; GO: T cell costimulation (GO:0031295)

Part of: Costimulation by the CD28 family
Sub-pathways:
- CD28 dependent Vav1 pathway
- CD28 dependent PI3K/Akt signaling

PMID: 11861596, 22732586, 8609386, 23470321, 11910893, 16903911, 11905831, 8649453, 7524075, 12165654